# Pyrimidine metabolism - Allobrachymonas wangyanguii
KEGG pathway bwn00240
Organism: Allobrachymonas wangyanguii (Prokaryotes > Bacteria > Betaproteobacteria > Allobrachymonas)
Genes are placed on KEGG's reference pathway by orthology. The organism may not use every step.
Only part of this genome's gene assignments is listed here.
Class: Metabolism > Nucleotide metabolism

## Pyrimidine deoxyribonucleotide biosynthesis, UDP => dTTP (module M00938, complete in this genome)
(1) UDP => dUDP. Reaction R02018.
(2) dUDP <=> dUTP. ATP + dUDP <=> ADP + dUTP (R02331, EC 2.7.4.6). Catalysed by nucleoside-diphosphate kinase: ndk (ACI3EV_06485).
(3) dUTP => dUMP. dUTP + H2O <=> dUMP + Diphosphate (R02100, EC 3.6.1.23). Catalysed by dUTP diphosphatase: dut (ACI3EV_06245).
(4) dUMP => dTMP. Reaction R02101 or R06613.
(5) dTMP => dTDP. ATP + dTMP <=> ADP + dTDP (R02094, EC 2.7.4.9). Catalysed by dTMP kinase: tmk (ACI3EV_06800).
(6) dTDP <=> dTTP. ATP + dTDP <=> ADP + dTTP (R02093, EC 2.7.4.6). Catalysed by nucleoside-diphosphate kinase: ndk.

## Pyrimidine ribonucleotide biosynthesis, UMP => UDP/UTP,CDP/CTP (module M00052, partly present)
(1) UMP <=> UDP. ATP + UMP <=> ADP + UDP (R00158, EC 2.7.4.22). Catalysed by uridylate kinase: pyrH (ACI3EV_07845).
(2) UDP <=> UTP. ATP + UDP <=> ADP + UTP (R00156, EC 2.7.4.6). Catalysed by nucleoside-diphosphate kinase: ndk.
(3) UTP => CTP. Reaction R00571 or R00573.
(4) CTP <=> CDP. ATP + CDP <=> ADP + CTP (R00570, EC 2.7.4.6). Catalysed by nucleoside-diphosphate kinase: ndk.

## Further reactions
* L-Glutamine => Carbamoyl phosphate. 2 ATP + L-Glutamine + HCO3- + H2O <=> 2 ADP + Orthophosphate + L-Glutamate + Carbamoyl phosphate (R00575, EC 6.3.5.5). Catalysed by carbamoyl-phosphate synthase large subunit: carB (ACI3EV_07770); carbamoyl-phosphate synthase small subunit: carA (ACI3EV_07775).
* Orotate + 5-Phospho-alpha-D-ribose 1-diphosphate <=> Orotidine 5'-phosphate. Orotidine 5'-phosphate + Diphosphate <=> Orotate + 5-Phospho-alpha-D-ribose 1-diphosphate (R01870, EC 2.4.2.10). Catalysed by orotate phosphoribosyltransferase: pyrE (ACI3EV_10745).
* Orotidine 5'-phosphate => UMP. Orotidine 5'-phosphate <=> UMP + CO2 (R00965, EC 4.1.1.23). Catalysed by orotidine-5'-phosphate decarboxylase: pyrF (ACI3EV_00065).
* Uracil => UMP. UMP + Diphosphate <=> Uracil + 5-Phospho-alpha-D-ribose 1-diphosphate (R00966, EC 2.4.2.9). Catalysed by uracil phosphoribosyltransferase: upp (ACI3EV_10030); pyrimidine operon attenuation protein / uracil phosphoribosyltransferase: pyrR (ACI3EV_10335).
* UMP => Uridine. UMP + H2O <=> Uridine + Orthophosphate (R00963, EC 3.1.3.5). Catalysed by 5'/3'-nucleotidase: surE (ACI3EV_03645); 5'-nucleotidase / UDP-sugar diphosphatase: ACI3EV_09290.
* dUMP => dUDP. ATP + dUMP <=> ADP + dUDP (R02098, EC 2.7.4.9). Catalysed by dTMP kinase: tmk.
* dUMP => Deoxyuridine. dUMP + H2O <=> Deoxyuridine + Orthophosphate (R02102, EC 3.1.3.5). Catalysed by 5'/3'-nucleotidase: surE; 5'-nucleotidase / UDP-sugar diphosphatase: ACI3EV_09290.
* dTMP => Thymidine. dTMP + H2O <=> Thymidine + Orthophosphate (R01569, EC 3.1.3.5). Catalysed by 5'/3'-nucleotidase: surE; 5'-nucleotidase / UDP-sugar diphosphatase: ACI3EV_09290.
* CMP => Cytidine. CMP + H2O <=> Cytidine + Orthophosphate (R00511, EC 3.1.3.5). Catalysed by 5'/3'-nucleotidase: surE; 5'-nucleotidase / UDP-sugar diphosphatase: ACI3EV_09290.
* dCDP <=> dCTP. ATP + dCDP <=> ADP + dCTP (R02326, EC 2.7.4.6). Catalysed by nucleoside-diphosphate kinase: ndk.
* dCMP => Deoxycytidine. dCMP + H2O <=> Deoxycytidine + Orthophosphate (R01664, EC 3.1.3.5). Catalysed by 5'/3'-nucleotidase: surE; 5'-nucleotidase / UDP-sugar diphosphatase: ACI3EV_09290.
* 2'-Deoxy-5-hydroxymethylcytidine-5'-diphosphate => 2'-Deoxy-5-hydroxymethylcytidine-5'-triphosphate. 2'-Deoxy-5-hydroxymethylcytidine-5'-diphosphate + ATP <=> 2'-Deoxy-5-hydroxymethylcytidine-5'-triphosphate + ADP (R00139, EC 2.7.4.6). Catalysed by nucleoside-diphosphate kinase: ndk.
* dCTP => dUTP. dCTP + H2O <=> dUTP + Ammonia (R02325, EC 3.5.4.13). Catalysed by dCTP deaminase: dcd (ACI3EV_04505).
* 3'-UMP => Uridine. 3'-UMP + H2O <=> Uridine + Orthophosphate (R01877, EC 3.1.3.6). Catalysed by 5'/3'-nucleotidase: surE.
* 3'-CMP => Cytidine. 3'-CMP + H2O <=> Cytidine + Orthophosphate (R02370, EC 3.1.3.6). Catalysed by 5'/3'-nucleotidase: surE.

## Modules complete in this genome
* Pyrimidine deoxyribonucleotide biosynthesis, UDP => dTTP (M00938)
